Organism: Calamus simplicifolius
Source: MapMan bin assignment (PLAZA 5.0)

Genes assigned to this bin (1):
- CALSI_Maker00045113

MapMan bin: Protein homeostasis > ubiquitin-proteasome system > ubiquitin-fold protein deconjugation > SUMO deconjugation > peptidase (DeSI)
Identifier: 19.2.3.2.5
Parent bin: Protein homeostasis > ubiquitin-proteasome system > ubiquitin-fold protein deconjugation > SUMO deconjugation
